# Coenzyme metabolism > iron-sulfur cluster assembly machinery > mitochondrial ISC system > assembly phase > adrenodoxin

Organism: Salvia bowleyana
Source: MapMan bin assignment (PLAZA 5.0)

Genes assigned to this bin (2):
- SalBow5G5714
- SalBow3G1224

Identifier: 7.11.2.1.5
Parent bin: Coenzyme metabolism > iron-sulfur cluster assembly machinery > mitochondrial ISC system > assembly phase
